Urate degradation in Burhinus bistriatus

Class: Purine metabolism. Proteins placed by automatic annotation (unreviewed entries).

Sub-pathway: (S)-allantoin from urate
Step 1 of 3: factor independent urate hydroxylase (EC 1.7.3.3). Genes: Uox (BURBIS_R10572, A0A7K4SN81)
  urate + O2 + H2O = 5-hydroxyisourate + H2O2 [RHEA:21368]
